Organism: Paraglaciecola hydrolytica. Proteins placed by automatic annotation (unreviewed entries).

Sub-pathway: precorrin-2 from uroporphyrinogen III
Step 1 of 1: uroporphyrinogen-III C-methyltransferase (EC 2.1.1.107); sirohydrochlorin ferrochelatase (EC 4.99.1.4); precorrin-2 dehydrogenase (EC 1.3.1.76). Genes: cysG (AX660_06755, A0A136A3B4)
  uroporphyrinogen III + 2 S-adenosyl-L-methionine = precorrin-2 + 2 S-adenosyl-L-homocysteine + H(+) [RHEA:32459]
  siroheme + 2 H(+) = sirohydrochlorin + Fe(2+) [RHEA:24360]
  precorrin-2 + NAD(+) = sirohydrochlorin + NADH + 2 H(+) [RHEA:15613]

Pathway: siroheme biosynthesis (porphyrin-containing compound metabolism) in Paraglaciecola hydrolytica.
